Sphingolipid metabolism - Arcanobacterium buesumense
KEGG pathway arca00600
Organism: Arcanobacterium buesumense (Prokaryotes > Bacteria > Actinomycetota > Arcanobacterium)
Genes are placed on KEGG's reference pathway by orthology. The organism may not use every step.
Class: Metabolism > Lipid metabolism

Reactions
* Digalactosylceramide => Galactosylceramide. Digalactosylceramide + H2O <=> Galactosylceramide + D-Galactose (R04019, EC 3.2.1.22). Catalysed by alpha-galactosidase: HC352_02695.
* Lactosylceramide => Glucosylceramide. Lactosylceramide + H2O <=> Glucosylceramide + D-Galactose (R03355, EC 3.2.1.23). Catalysed by beta-galactosidase: HC352_00955.
* Gangliotriaosylceramide-II3 sulfate => Lactosylceramide sulfate. Gangliotriaosylceramide-II3 sulfate + H2O <=> Lactosylceramide sulfate + N-Acetyl-D-galactosamine (R12963, EC 3.2.1.52). Catalysed by hexosaminidase: HC352_00755.
* GM4 => Galactosylceramide. Galactosylceramide + N-Acetylneuraminate <=> GM4 + H2O (R04018, EC 3.2.1.18). Catalysed by sialidase-1: HC352_08555.
* Globoside => alpha-D-Galactosyl-(1->4)-beta-D-galactosyl-(1->4)-beta-D-glucosyl-(1<->1)-ceramide. alpha-D-Galactosyl-(1->4)-beta-D-galactosyl-(1->4)-beta-D-glucosyl-(1<->1)-ceramide + N-Acetyl-D-galactosamine <=> Globoside + H2O (R04184, EC 3.2.1.52). Catalysed by hexosaminidase: HC352_00755.
* alpha-D-Galactosyl-(1->4)-beta-D-galactosyl-(1->4)-beta-D-glucosyl-(1<->1)-ceramide => Lactosylceramide. alpha-D-Galactosyl-(1->4)-beta-D-galactosyl-(1->4)-beta-D-glucosyl-(1<->1)-ceramide + H2O <=> D-Galactose + Lactosylceramide (R03618, EC 3.2.1.22). Catalysed by alpha-galactosidase: HC352_02695.
* N-Acetyl-D-galactosaminyl-(N-acetylneuraminyl)-D-galactosyl-D-glucosylceramide => GM3. N-Acetyl-D-galactosaminyl-(N-acetylneuraminyl)-D-galactosyl-D-glucosylceramide + H2O <=> GM3 + N-Acetyl-D-galactosamine (R04586, EC 3.2.1.52). Catalysed by hexosaminidase: HC352_00755.
* GM3 => Lactosylceramide. Lactosylceramide + N-Acetylneuraminate <=> GM3 + H2O (R03491, EC 3.2.1.18). Catalysed by sialidase-1: HC352_08555.
* GA2 => Lactosylceramide. GA2 + H2O <=> Lactosylceramide + N-Acetyl-D-galactosamine (R03492, EC 3.2.1.52). Catalysed by hexosaminidase: HC352_00755.
